Organism: Nocardioides baekrokdamisoli. Proteins placed by automatic annotation (unreviewed entries).

Sub-pathway: dUMP from dCTP
Step 1 of 1: dCTP deaminase (dUMP-forming) (EC 3.5.4.30). Genes: dcd (Back2_15840, A0A3G9IEG0)
  dCTP + 2 H2O = dUMP + NH4(+) + diphosphate [RHEA:19205]

Pathway: dUMP biosynthesis (pyrimidine metabolism) in Nocardioides baekrokdamisoli.
